Pathway: Streptomycin biosynthesis - Serratia plymuthica AS9
KEGG pathway srr00521
Organism: Serratia plymuthica AS9 (Prokaryotes > Bacteria > Enterobacteria > Serratia)
Derived from the reference map by orthology, which does not show that the pathway is active here.
Class: Metabolism > Biosynthesis of other secondary metabolites

Streptomycin is an aminocyclitol-aminoglycoside antibiotic produced by Streptomyces griseus. Streptomycin consists of aminocyclitol (streptidine), 6-deoxyhexose (streptose), and N-methyl-L-glucosamine moieties, which are formed by independent biosynthetic pathways. All of the moieties are derived from D-glucose. The streptidine moiety is synthesized via myo-inositol, which is then oxidized at C-1 and transaminated to give scyllo-inosamine. After phosphorylation, the compound is transamidinated by arginine. The same procedure is repeated at the C-3 position. The streptose moiety is made from D-glucose via a dTDP-glucose pathway. The exact biosynthetic route for the N-methyl-L-glucosamine moiety is unknown, though the biosynthetic gene cluster have been proposed.

[dTDP-L-Rha biosynthesis, Glc-1P => dTDP-L-Rha (module M00793, complete in this genome)]
Step 1: D-Glucose 1-phosphate => dTDP-glucose. dTTP + D-Glucose 1-phosphate <=> Diphosphate + dTDP-glucose (R02328, EC 2.7.7.24). Catalysed by glucose-1-phosphate thymidylyltransferase: SerAS9_0128.
Step 2: dTDP-glucose => dTDP-4-oxo-6-deoxy-D-glucose. dTDP-glucose <=> dTDP-4-oxo-6-deoxy-D-glucose + H2O (R06513, EC 4.2.1.46). Catalysed by dTDP-glucose 4,6-dehydratase: SerAS9_0127.
Step 3: dTDP-4-oxo-6-deoxy-D-glucose <=> dTDP-4-dehydro-beta-L-rhamnose (R06514, EC 5.1.3.13). Catalysed by dTDP-4-dehydrorhamnose 3,5-epimerase: SerAS9_1572.
Step 4: dTDP-4-dehydro-beta-L-rhamnose => dTDP-L-rhamnose. dTDP-L-rhamnose + NADP+ <=> dTDP-4-dehydro-beta-L-rhamnose + NADPH + H+ (R02777, EC 1.1.1.133). Catalysed by dTDP-4-dehydrorhamnose reductase: SerAS9_1573.

[Further reactions]
D-Glucose 1-phosphate <=> D-Glucose 6-phosphate (R08639, EC 5.4.2.2). Catalysed by phosphoglucomutase: SerAS9_1214.
1D-myo-Inositol 3-phosphate => myo-Inositol. 1D-myo-Inositol 3-phosphate + H2O <=> myo-Inositol + Orthophosphate (R01187, EC 3.1.3.25). Catalysed by myo-inositol-1(or 4)-monophosphatase: SerAS9_3204, SerAS9_3834.
myo-Inositol => 2,4,6/3,5-Pentahydroxycyclohexanone. myo-Inositol + NAD+ <=> 2,4,6/3,5-Pentahydroxycyclohexanone + NADH + H+ (R01183, EC 1.1.1.18). Catalysed by myo-inositol 2-dehydrogenase / D-chiro-inositol 1-dehydrogenase: SerAS9_2366, SerAS9_4750.
D-Glucose => D-Glucose 6-phosphate. ATP + D-Glucose <=> ADP + D-Glucose 6-phosphate (R00299, EC 2.7.1.2). Catalysed by glucokinase: SerAS9_3600.

[Compounds on the reference map, across all species]
D-Glucose; D-Glucose 6-phosphate; D-Glucose 1-phosphate; myo-Inositol; Streptomycin; dTDP-4-dehydro-beta-L-rhamnose; 2,4,6/3,5-Pentahydroxycyclohexanone; dTDP-glucose; Streptidine 6-phosphate; Streptomycin 6-phosphate; 1-Amino-1-deoxy-scyllo-inositol; Dihydrostreptomycin 6-phosphate; 1-Amino-1-deoxy-scyllo-inositol 4-phosphate; 1-Guanidino-1-deoxy-scyllo-inositol 4-phosphate; 1D-1-Guanidino-3-amino-1,3-dideoxy-scyllo-inositol; dTDP-L-rhamnose; dTDP-L-dihydrostreptose; 1D-myo-Inositol 3-phosphate; 1-Guanidino-1-deoxy-scyllo-inositol; 1D-1-Guanidino-1-deoxy-3-dehydro-scyllo-inositol; O-(1->4)-alpha-L-Dihydrostreptosyl-streptidine 6-phosphate; NDP-N-methyl-L-glucosamine; N1-Amidinostreptamine 6-phosphate; dTDP-4-oxo-6-deoxy-D-glucose

[Modules complete in this genome]
dTDP-L-Rha biosynthesis, Glc-1P => dTDP-L-Rha (M00793)

[Related pathways]
Polyketide sugar unit biosynthesis
